Transport in Wolbachia endosymbiont of Drosophila simulans wNo
Subsystem of EMBL GEMs Wolbachia endosymbiont of Drosophila simulans wNo, a genome-scale metabolic model of Wolbachia endosymbiont of Drosophila simulans wNo. It holds 47 reactions and 11 genes.
The model file names no subsystems; reactions are grouped by the subsystem or pathway that their identifiers have in BiGG, VMH, KEGG or MetaCyc, so a group may be only a fragment of its pathway.

reaction | equation | compartment | EC | gene rule | PMID
4 aminobenzoate extracellular to cytosol | 4-Aminobenzoate [extracellular space] <=> 4-Aminobenzoate [cytosol] | several | - | - | -
Agmatine/putrescine antiporter (periplasm) | Putrescine [cytosol] + Agmatine [periplasm] <=> Agmatine [cytosol] + Putrescine [periplasm] | several | - | - | -
AMP transport inout via proton symport | AMP [extracellular space] + H+ [extracellular space] <=> AMP [cytosol] + H+ [cytosol] | several | - | - | -
L aspartate reversible transport via proton symport | L-Aspartate [extracellular space] + H+ [extracellular space] <=> L-Aspartate [cytosol] + H+ [cytosol] | several | - | WP_015587757.1 | -
Calcium transport inout via proton antiporter | Calcium [cytosol] + H+ [extracellular space] <=> H+ [cytosol] + Calcium [extracellular space] | several | - | - | -
Citrate transport in via Zn complex | Citrate [extracellular space] + H+ [extracellular space] + Zinc [extracellular space] => Citrate [cytosol] + H+ [cytosol] + Zinc [cytosol] | several | - | - | -
Chloride transport via proton antiport (2:1) (periplasm) | H+ [cytosol] + 2 Chloride [extracellular space] <=> 2 Chloride [cytosol] + H+ [extracellular space] | several | - | - | -
CMP transport inout via proton symport | CMP [extracellular space] + H+ [extracellular space] <=> CMP [cytosol] + H+ [cytosol] | several | - | - | -
COAt | CoA [extracellular space] <=> CoA [cytosol] | several | - | - | -
Cobalt (Co+2) transport via diffusion (extracellular to cytoplasm) | Co2+ [cytosol] <=> Co2+ [extracellular space] | several | - | - | -
D-alanine transport via proton symport | D-Alanine [extracellular space] + H+ [extracellular space] <=> D-Alanine [cytosol] + H+ [cytosol] | several | - | WP_015588305.1 or WP_015588306.1 | -
Dipeptide transport via ABC system  cgly | ATP [cytosol] + H2O [cytosol] + Cys-Gly [extracellular space] => ADP [cytosol] + Cys-Gly [cytosol] + H+ [cytosol] + Phosphate [cytosol] | several | - | - | -
D-serine transport via proton symport | H+ [extracellular space] + D-Serine [extracellular space] <=> H+ [cytosol] + D-Serine [cytosol] | several | - | WP_015588305.1 | -
Iron (II) transport via ABC system | ATP [cytosol] + H2O [cytosol] + Fe2+ [extracellular space] => ADP [cytosol] + Fe2+ [cytosol] + H+ [cytosol] + Phosphate [cytosol] | several | - | WP_015588031.1 or WP_015588452.1 | -
Iron (III) transport via ABC system | ATP [cytosol] + H2O [cytosol] + Fe3+ [extracellular space] => ADP [cytosol] + Fe3+ [cytosol] + H+ [cytosol] + Phosphate [cytosol] | several | 3.6.3.30 | WP_015588031.1 | -
Folate transport via proton simport | H+ [extracellular space] + Folate [extracellular space] <=> H+ [cytosol] + Folate [cytosol] | several | - | - | -
Glucose 1 phosphate transport via phosphate antiport | 2 Phosphate [cytosol] + D-Glucose 1-phosphate [extracellular space] => D-Glucose 1-phosphate [cytosol] + 2 Phosphate [extracellular space] | several | - | - | -
D-glucuronate transport via proton symport, reversible | D-Glucuronate [extracellular space] + H+ [extracellular space] <=> D-Glucuronate [cytosol] + H+ [cytosol] | several | - | - | -
L glutamate transport via proton symport  reversible | L-Glutamate [extracellular space] + H+ [extracellular space] <=> L-Glutamate [cytosol] + H+ [cytosol] | several | - | WP_015587757.1 | -
Glycerol 3 phosphate transport in via proton symport | Glycerol 3-phosphate [extracellular space] + H+ [extracellular space] => Glycerol 3-phosphate [cytosol] + H+ [cytosol] | several | - | WP_015587809.1 | -
Glycine betaine transport via proton symport, reversible | Glycine betaine [extracellular space] + H+ [extracellular space] <=> Glycine betaine [cytosol] + H+ [cytosol] | several | - | - | -
Glycerol-3-phosphate : phosphate antiporter | Phosphate [cytosol] + Glycerol 3-phosphate [extracellular space] => Glycerol 3-phosphate [cytosol] + Phosphate [extracellular space] | several | - | WP_015587809.1 | -
GMP transport inout via proton symport | GMP [extracellular space] + H+ [extracellular space] <=> GMP [cytosol] + H+ [cytosol] | several | - | - | -
H2s transport (diffusion) | Hydrogen sulfide [cytosol] => Hydrogen sulfide [extracellular space] | several | - | - | -
Hexadecanoate transport via proton symport | H+ [periplasm] + Hexadecanoate (n-C16:0) [periplasm] => H+ [cytosol] + Hexadecanoate (n-C16:0) [cytosol] | several | - | - | -
L histidine reversible transport via proton symport | H+ [extracellular space] + L-Histidine [extracellular space] <=> H+ [cytosol] + L-Histidine [cytosol] | several | - | - | -
Ydroxyphenylacetate transport in via proton symporter | H+ [extracellular space] + 4-Hydroxyphenylacetate [extracellular space] <=> H+ [cytosol] + 4-Hydroxyphenylacetate [cytosol] | several | - | - | -
L isoleucine reversible transport via proton symport | H+ [extracellular space] + L-Isoleucine [extracellular space] <=> H+ [cytosol] + L-Isoleucine [cytosol] | several | - | - | -
Inositol transport in via proton symport | H+ [extracellular space] + Myo-Inositol [extracellular space] <=> H+ [cytosol] + Myo-Inositol [cytosol] | several | - | - | -
L leucine reversible transport via proton symport | H+ [extracellular space] + L-Leucine [extracellular space] <=> H+ [cytosol] + L-Leucine [cytosol] | several | - | - | -
MAN1P transport inout via proton symport | H+ [extracellular space] + D-Mannose 1-phosphate [extracellular space] <=> H+ [cytosol] + D-Mannose 1-phosphate [cytosol] | several | - | - | -
Magnesium transport in/out via permease (no H+) | Magnesium [extracellular space] => Magnesium [cytosol] | several | - | WP_015588496.1 | -
Manganese transport in via proton symport | H+ [extracellular space] + Mn2+ [extracellular space] => H+ [cytosol] + Mn2+ [cytosol] | several | - | - | -
Nitrate transport in via nitrite antiport | Nitrite [cytosol] + Nitrate [extracellular space] => Nitrate [cytosol] + Nitrite [extracellular space] | several | - | - | -
Octadecanoate transport via proton symport | H+ [periplasm] + Octadecanoate (n-C18:0) [periplasm] => H+ [cytosol] + Octadecanoate (n-C18:0) [cytosol] | several | - | - | -
Octadecenoate transport via proton symport | H+ [periplasm] + Octadecenoate (n-C18:1) [periplasm] => H+ [cytosol] + Octadecenoate (n-C18:1) [cytosol] | several | - | - | -
Pdima translocase | Phthiocerol dimycocerosate A (Mtb) [cytosol] => Phthiocerol dimycocerosate A (Mtb) [extracellular space] | several | - | - | -
L phenylalanine reversible transport via proton symport | H+ [extracellular space] + L-Phenylalanine [extracellular space] <=> H+ [cytosol] + L-Phenylalanine [cytosol] | several | - | - | -
Phosphate transport via ABC system | ATP [cytosol] + H2O [cytosol] + Phosphate [extracellular space] => ADP [cytosol] + H+ [cytosol] + 2 Phosphate [cytosol] | several | 3.6.3.27 | WP_015587660.1 or (WP_015587660.1 and WP_015588113.1 and WP_015588338.1 and WP_015588405.1) | -
D O Phosphoserine transport inout via proton symport | H+ [extracellular space] + D-O-Phosphoserine [extracellular space] <=> H+ [cytosol] + D-O-Phosphoserine [cytosol] | several | - | - | -
SKMt2 | H+ [extracellular space] + Shikimate [extracellular space] <=> H+ [cytosol] + Shikimate [cytosol] | several | - | - | -
Sulfate transport in via proton symport | H+ [extracellular space] + Sulfate [extracellular space] => H+ [cytosol] + Sulfate [cytosol] | several | - | - | -
Sulfur diffusion | Sulfur [extracellular space] <=> Sulfur [cytosol] | several | - | none (spontaneous) | -
Thiamine transport via ABC system | ATP [cytosol] + H2O [cytosol] + Thiamin [extracellular space] => ADP [cytosol] + H+ [cytosol] + Phosphate [cytosol] + Thiamin [cytosol] | several | - | - | -
L tryptophan reversible transport via proton symport | H+ [extracellular space] + L-Tryptophan [extracellular space] <=> H+ [cytosol] + L-Tryptophan [cytosol] | several | - | - | -
Tetradecanoate transport via proton symport | H+ [periplasm] + Tetradecanoate (n-C14:0) [periplasm] => H+ [cytosol] + Tetradecanoate (n-C14:0) [cytosol] | several | - | - | -
L valine reversible transport via proton symport | H+ [extracellular space] + L-Valine [extracellular space] <=> H+ [cytosol] + L-Valine [cytosol] | several | - | - | -

Genes: WP_015587757.1, WP_015588305.1, WP_015588306.1, WP_015588031.1, WP_015588452.1, WP_015587809.1, WP_015588496.1, WP_015587660.1, WP_015588113.1, WP_015588338.1, WP_015588405.1